Organism: Dioscorea dumetorum
Source: MapMan bin assignment (PLAZA 5.0)

Genes assigned to this bin (8):
DDU470G0028, DDU689G0371, DDU470G0009, DDU273G0437, DDU469G0080, DDU469G0138, DDU725G0014, DDU725G0007

MapMan bin: Clade-specific metabolism > Brassicaceae > glucosinolate biosynthesis > secondary modifications > benzoyl-CoA ligase (BZO1)
Identifier: 30.1.1.10.5
Parent bin: Clade-specific metabolism > Brassicaceae > glucosinolate biosynthesis > secondary modifications
